One subsystem of EMBL GEMs Marinobacterium stanieri DSM 7027, a genome-scale metabolic model of Marinobacterium stanieri DSM 7027: 11 reactions and 21 genes.
The model file names no subsystems; reactions are grouped by the subsystem or pathway that their identifiers have in BiGG, VMH, KEGG or MetaCyc, so a group may be only a fragment of its pathway.

reaction | equation | compartment | EC | gene rule | PMID
Acetate kinase | Acetate + ATP <=> Acetyl phosphate + ADP | cytosol | 2.7.2.15 | WP_076462885.1 | -
Phosphotransacetylase | Acetyl-CoA + Phosphate <=> Acetyl phosphate + CoA | cytosol | 2.3.1.8 | WP_076462884.1 | -
Acetyl-CoA synthetase | Acetate + ATP + CoA => Acetyl-CoA + AMP + Diphosphate | cytosol | 6.2.1.1 | WP_076460548.1 or WP_076462481.1 or WP_076465770.1 | -
Acetaldehyde dehydrogenase (acetylating) | Acetaldehyde + CoA + NAD+ <=> Acetyl-CoA + H+ + NADH | cytosol | 1.2.1.10 | WP_076460934.1 or WP_076466446.1 | -
Succinyl-CoA:acetate CoA transferase | Acetate + Succinyl-CoA <=> Acetyl-CoA + Succinate | cytosol | 2.8.3.18 | WP_076463343.1 | -
Alcohol dehydrogenase (ethanol) | Ethanol + NAD+ <=> Acetaldehyde + H+ + NADH | cytosol | 1.1.1.71 | WP_010324940.1 or WP_076460099.1 or WP_076462172.1 | -
(S)-Malate:(acceptor) oxidoreductase | FAD + L-Malate => FADH2 + Oxaloacetate | cytosol | 1.1.5.4 | WP_076461670.1 | -
Oxaloacetate decarboxylase | H+ + Oxaloacetate => CO2 + Pyruvate | cytosol | 4.1.1.3 | WP_076462733.1 or (WP_010322724.1 and WP_010322725.1 and WP_076464548.1) | -
Pyruvate flavodoxin oxidoreductase | CoA + H+ + Pyruvate + Flavodoxin (oxidized) - obsolete => Acetyl-CoA + CO2 + Flavodoxin (reduced) - obsolete | cytosol | 1.2.7.-, 1.2.7.1 | (WP_076460269.1 and WP_076460873.1) or (WP_076460873.1 and WP_083703074.1) or (WP_076463235.1 and WP_083703084.1) | -
Pyruvate synthase | CoA + 2 Flavodoxin semi oxidized + Pyruvate => Acetyl-CoA + CO2 + 2 Flavodoxin reduced + H+ | cytosol | - | WP_083703084.1 or (WP_076463235.1 and WP_083703084.1) | -
D-Lactaldehyde NAD+ oxidoreductase (glutathione-formylating) | Reduced glutathione + D-Lactaldehyde + NAD+ <=> H+ + (R)-S-Lactoylglutathione + NADH | cytosol | - | WP_010324940.1 | -

Subsystem: Pyruvate metabolism